S-adenosylmethioninamine biosynthesis in Pyronema omphalodes CBS 100304

Class: Amine and polyamine biosynthesis. Proteins placed by automatic annotation (unreviewed entries).

Other members. Genes: PCON_09886 (U4LGM2)
